Pathway: Fluorobenzoate degradation - Enterobacter lignolyticus SCF1
KEGG pathway esc00364
Organism: Enterobacter lignolyticus SCF1 (Prokaryotes > Bacteria > Enterobacteria > Pluralibacter)
Genes are placed on KEGG's reference pathway by orthology. The organism may not use every step.
Class: Metabolism > Xenobiotics biodegradation and metabolism

Reactions
- 5-Fluoromuconolactone => 2-Maleylacetate. 5-Fluoromuconolactone + H2O <=> 2-Maleylacetate + Hydrofluoric acid (R08120, EC 3.1.1.45). Catalysed by carboxymethylenebutenolidase: Entcl_4206.
- 4-Fluoromuconolactone => 2-Maleylacetate. 4-Fluoromuconolactone + H2O <=> 2-Maleylacetate + Hydrofluoric acid (R08121, EC 3.1.1.45). Catalysed by carboxymethylenebutenolidase: Entcl_4206.
